Myo-inositol biosynthesis in Bimuria novae-zelandiae CBS 107.79

Class: Polyol metabolism. Proteins placed by automatic annotation (unreviewed entries).

Sub-pathway: myo-inositol from D-glucose 6-phosphate
Step 1 of 2: inositol-3-phosphate synthase (EC 5.5.1.4). Genes: BU23DRAFT_472313 (A0A6A5V2C6)
  D-glucose 6-phosphate = 1D-myo-inositol 3-phosphate [RHEA:10716]
Step 2 of 2: inositol-phosphate phosphatase (EC 3.1.3.25). Genes: BU23DRAFT_465073 (A0A6A5V8D0), BU23DRAFT_525255 (A0A6A5VS46), BU23DRAFT_449687 (A0A6A5VUP1)
  a myo-inositol phosphate + H2O = myo-inositol + phosphate [RHEA:24056]
